A KEGG organism pathway
Organism: Xenorhabdus bovienii CS03 (Prokaryotes > Bacteria > Enterobacteria > Xenorhabdus)
Genes are placed on KEGG's reference pathway by orthology. The organism may not use every step.

## Reaction sequence 1
1. L-Valine <=> 3-Methyl-2-oxobutanoic acid. L-Valine + 2-Oxoglutarate <=> 3-Methyl-2-oxobutanoic acid + L-Glutamate (R01214, EC 2.6.1.42). Catalysed by branched-chain amino acid aminotransferase: ilvE (XBW1_4548).
2. 3-Methyl-2-oxobutanoic acid => 2-Dehydropantoate. 5,10-Methylenetetrahydrofolate + 3-Methyl-2-oxobutanoic acid + H2O <=> Tetrahydrofolate + 2-Dehydropantoate (R01226, EC 2.1.2.11). Catalysed by 3-methyl-2-oxobutanoate hydroxymethyltransferase: panB (XBW1_3988).
3. 2-Dehydropantoate <=> (R)-Pantoate. (R)-Pantoate + NADP+ <=> 2-Dehydropantoate + NADPH + H+ (R02472, EC 1.1.1.169). Catalysed by 2-dehydropantoate 2-reductase: panE (XBW1_0957), XBW1_mp0170.
4. New starting compound: L-Aspartate => beta-Alanine. L-Aspartate <=> beta-Alanine + CO2 (R00489, EC 4.1.1.11). Catalysed by aspartate 1-decarboxylase: panD (XBW1_3990).
5. (R)-Pantoate + beta-Alanine => Pantothenate. ATP + (R)-Pantoate + beta-Alanine <=> AMP + Diphosphate + Pantothenate (R02473, EC 6.3.2.1). Catalysed by pantoate--beta-alanine ligase: panC (XBW1_3989).

## Reaction sequence 2
1. Pantothenate => D-4'-Phosphopantothenate. ATP + Pantothenate <=> ADP + D-4'-Phosphopantothenate (R03018, EC 2.7.1.33). Catalysed by type I pantothenate kinase: coaA (XBW1_4604).
2. D-4'-Phosphopantothenate => (R)-4'-Phosphopantothenoyl-L-cysteine. CTP + D-4'-Phosphopantothenate + L-Cysteine <=> CMP + Diphosphate + (R)-4'-Phosphopantothenoyl-L-cysteine (R04231, EC 6.3.2.5). Catalysed by phosphopantothenoylcysteine decarboxylase / phosphopantothenate---cysteine ligase: coaBC (XBW1_4708).
3. (R)-4'-Phosphopantothenoyl-L-cysteine => Pantetheine 4'-phosphate. (R)-4'-Phosphopantothenoyl-L-cysteine <=> Pantetheine 4'-phosphate + CO2 (R03269, EC 4.1.1.36). Catalysed by phosphopantothenoylcysteine decarboxylase / phosphopantothenate---cysteine ligase: coaBC.
4. Pantetheine 4'-phosphate <=> Dephospho-CoA. ATP + Pantetheine 4'-phosphate <=> Diphosphate + Dephospho-CoA (R03035, EC 2.7.7.3). Catalysed by pantetheine-phosphate adenylyltransferase: coaD (XBW1_4697).
5. Dephospho-CoA => CoA. ATP + Dephospho-CoA <=> ADP + CoA (R00130, EC 2.7.1.24). Catalysed by dephospho-CoA kinase: coaE (XBW1_3898).

## Further reactions
  3-Aminopropanal => beta-Alanine. 3-Aminopropanal + NAD+ + H2O <=> beta-Alanine + NADH + H+ (R00904, EC 1.2.1.3). Catalysed by aldehyde dehydrogenase (NAD+): aldA (XBW1_3954).
  Pantetheine 4'-phosphate <=> Dephospho-CoA. Dephospho-CoA + H2O <=> Pantetheine 4'-phosphate + AMP (R03036, EC 3.6.1.9). Catalysed by nucleoside triphosphate diphosphatase: mazG (XBW1_3958).
  CoA + Apo-[acyl-carrier protein] => Acyl-carrier protein + Adenosine 3',5'-bisphosphate. CoA + Apo-[acyl-carrier protein] <=> Adenosine 3',5'-bisphosphate + Acyl-carrier protein (R01625, EC 2.7.8.7). Catalysed by holo-[acyl-carrier protein] synthase: acpS (XBW1_1665).
  Acyl-carrier protein => Pantetheine 4'-phosphate + Apo-[acyl-carrier protein]. Acyl-carrier protein + H2O <=> Pantetheine 4'-phosphate + Apo-[acyl-carrier protein] (R01623, EC 3.1.4.14). Catalysed by acyl carrier protein phosphodiesterase: acpH (XBW1_0982).
  Pyruvate => (S)-2-Acetolactate. (S)-2-Acetolactate + CO2 <=> 2 Pyruvate (R00226, EC 2.2.1.6). Catalysed by acetolactate synthase I/II/III large subunit: ilvI (XBW1_3923), XBW1_4100, ilvG (XBW1_4550); acetolactate synthase I/III small subunit: ilvH (XBW1_3922); acetolactate synthase II small subunit: ilvM (XBW1_4549).
  (S)-2-Acetolactate => (R)-2,3-Dihydroxy-3-methylbutanoate. (R)-2,3-Dihydroxy-3-methylbutanoate + NADP+ <=> (S)-2-Acetolactate + NADPH + H+ (R04439, EC 1.1.1.86). Catalysed by ketol-acid reductoisomerase: ilvC (XBW1_4544).
  (R)-2,3-Dihydroxy-3-methylbutanoate => 3-Methyl-2-oxobutanoic acid. (R)-2,3-Dihydroxy-3-methylbutanoate <=> 3-Methyl-2-oxobutanoic acid + H2O (R04441, EC 4.2.1.9). Catalysed by dihydroxy-acid dehydratase: ilvD (XBW1_4547).
  Pantetheine => Pantetheine 4'-phosphate. ATP + Pantetheine <=> ADP + Pantetheine 4'-phosphate (R02971, EC 2.7.1.33). Catalysed by type I pantothenate kinase: coaA.
  N-((R)-Pantothenoyl)-L-cysteine => (R)-4'-Phosphopantothenoyl-L-cysteine. ATP + N-((R)-Pantothenoyl)-L-cysteine <=> ADP + (R)-4'-Phosphopantothenoyl-L-cysteine (R04391, EC 2.7.1.33). Catalysed by type I pantothenate kinase: coaA.

## Compounds on the reference map, across all species
CoA; Pyruvate; L-Aspartate; Adenosine 3',5'-bisphosphate; L-Cysteine; beta-Alanine; Uracil; 3-Methyl-2-oxobutanoic acid; L-Valine; Acyl-carrier protein; 5,6-Dihydrouracil; (R)-Pantoate; Spermine; Pantetheine; Pantothenate; Dephospho-CoA; 2-Dehydropantoate; (R)-4-Dehydropantoate; (R)-3,3-Dimethylmalate; Pantetheine 4'-phosphate; 3-Ureidopropionate; D-4'-Phosphopantothenate; Apo-[acyl-carrier protein]; N-((R)-Pantothenoyl)-L-cysteine; (R)-2,3-Dihydroxy-3-methylbutanoate; (R)-4'-Phosphopantothenoyl-L-cysteine; 3-Aminopropanal; Pantothenol; (S)-2-Acetolactate; (R)-4-Phosphopantoate

Name of this pathway: Pantothenate and CoA biosynthesis - Xenorhabdus bovienii CS03
KEGG pathway xbv00770
Class: Metabolism > Metabolism of cofactors and vitamins

## Modules complete in this genome
  Valine/isoleucine biosynthesis, pyruvate => valine / 2-oxobutanoate => isoleucine (M00019)
  Pantothenate biosynthesis, valine/L-aspartate => pantothenate (M00119)
  Coenzyme A biosynthesis, pantothenate => CoA (M00120)

## Related pathways
  Glycolysis / Gluconeogenesis; Pyrimidine metabolism; Alanine, aspartate and glutamate metabolism; Cysteine and methionine metabolism; Arginine and proline metabolism; beta-Alanine metabolism; Propanoate metabolism
